# Microbacterium jiangjiandongii zg-Y625

Carbohydrate-active enzymes of this genome, by CAZy family (locus or protein name [GenBank protein]).
Taxonomy ID: 3049071
Lineage: cellular organisms; Bacteria; Bacillati; Actinomycetota; Actinomycetes; Micrococcales; Microbacteriaceae; Microbacterium
Glycoside Hydrolases (GH) in 53 proteins; GlycosylTransferases (GT) in 43 proteins; Polysaccharide Lyases (PL) in 3 proteins; Carbohydrate Esterases (CE) in 4 proteins; Carbohydrate-Binding Modules (CBM) in 9 proteins

GH1 (2): QNO14_00440 [WIM25555.1]; QNO14_06670 [WIM26717.1]
GH2 (4): QNO14_06720 [WIM26727.1]; QNO14_06730 [WIM26729.1]; QNO14_06665 [WIM26716.1]; QNO14_12515 [WIM24949.1]
GH3 (9): QNO14_06710 [WIM26725.1]; QNO14_14145 (fragment) [WIM26976.1]; QNO14_06675 (fragment) [WIM26718.1]; QNO14_07250 [WIM26823.1]; QNO14_01715 [WIM25795.1]; QNO14_14075 [WIM25240.1]; QNO14_13175 [WIM25072.1]; QNO14_10335 [WIM24538.1]; QNO14_13805 [WIM25186.1]
GH5 (1): QNO14_13430 [WIM25119.1]
GH6 (1): QNO14_02060 [WIM25859.1]
GH10 (2): QNO14_01500 [WIM25754.1]; QNO14_14550 [WIM25328.1]
GH13 (5): QNO14_07685 [WIM26909.1]; QNO14_01255 (TreS) [WIM25708.1]; QNO14_01540 (TreY) [WIM25762.1]; QNO14_00400 [WIM25547.1]; QNO14_08295 [WIM24163.1]
GH13+CBM48+GH13 (1): QNO14_13595 (PulA) [WIM26969.1]
GH15 (1): QNO14_11380 [WIM24734.1]
GH16 (1): QNO14_04075 [WIM26239.1]
GH20 (1): QNO14_12820 [WIM25007.1]
GH31 (1): QNO14_09735 [WIM24425.1]
GH35 (3): QNO14_13130 [WIM25065.1]; QNO14_09865 [WIM24450.1]; QNO14_12800 [WIM25003.1]
GH39 (1): QNO14_08800 [WIM24256.1]
GH42 (2): QNO14_09475 [WIM24379.1]; QNO14_12585 [WIM24961.1]
GH43 (1): QNO14_06660 [WIM26715.1]
GH51 (2): QNO14_04195 [WIM26261.1]; QNO14_12985 [WIM25036.1]
GH53+CBM61+CBM61 (1): QNO14_09390 [WIM24362.1]
GH65 (1): QNO14_11030 [WIM24668.1]
GH78 (2): QNO14_06655 (fragment) [WIM26714.1]; QNO14_07030 [WIM26783.1]
GH114 (1): QNO14_05030 [WIM26413.1]
GH127 (1): QNO14_02995 [WIM26037.1]
GH140 (1): QNO14_01355 [WIM26992.1]
GH159 (1): QNO14_13055 [WIM25050.1]
GHnc (1): QNO14_13425 [WIM25118.1]
GT2 (19): QNO14_02190 [WIM25885.1]; QNO14_03260 [WIM26088.1]; QNO14_04110 [WIM26245.1]; QNO14_03350 [WIM26106.1]; QNO14_04100 [WIM26243.1]; QNO14_03305 [WIM26097.1]; QNO14_04115 [WIM26246.1]; QNO14_02165 [WIM25880.1]; QNO14_00215 [WIM25511.1]; QNO14_02050 [WIM26852.1]; QNO14_03325 [WIM26101.1]; QNO14_00840 [WIM25632.1]; QNO14_03320 [WIM26100.1]; QNO14_07775 [WIM24069.1]; QNO14_08365 (fragment) [WIM24175.1]; QNO14_13555 [WIM25141.1]; QNO14_08850 [WIM24266.1]; QNO14_11255 [WIM24710.1]; QNO14_08460 [WIM24191.1]
GT2+GT2 (1): QNO14_02360 [WIM25919.1]
GT4 (7): QNO14_02520 [WIM25947.1]; QNO14_02330 [WIM25913.1]; QNO14_05745 (GlgA) [WIM26550.1]; QNO14_14360 [WIM25292.1]; QNO14_01340 [WIM25723.1]; QNO14_14355 [WIM26978.1]; QNO14_03250 [WIM26086.1]
GT20 (1): QNO14_08155 (OtsA) [WIM24139.1]
GT26 (2): QNO14_02170 [WIM25881.1]; QNO14_02385 [WIM25924.1]
GT28 (1): QNO14_05260 (MurG) [WIM26457.1]
GT32 (1): QNO14_15095 [WIM25433.1]
GT35 (1): QNO14_05095 [WIM26885.1]
GT39 (1): QNO14_09500 [WIM24383.1]
GT51 (1): QNO14_10945 [WIM24653.1]
GT119 (2): QNO14_05255 (FtsW) [WIM26456.1]; QNO14_00110 [WIM25491.1]
GTnc (6): QNO14_03225 [WIM26081.1]; QNO14_02325 [WIM25912.1]; QNO14_03255 [WIM26087.1]; QNO14_03245 [WIM26085.1]; QNO14_02280 [WIM25903.1]; QNO14_03375 [WIM26111.1]
PL11 (1): QNO14_12490 [WIM24944.1]
PL26 (1): QNO14_13035 [WIM25046.1]
PL38 (1): QNO14_02160 [WIM25879.1]
CE7 (1): QNO14_02810 [WIM26003.1]
CE9 (1): QNO14_02840 (NagA) [WIM26007.1]
CE12 (1): QNO14_13090 [WIM25057.1]
CBM22+CE4+CBM22+GH10 (1): QNO14_01490 [WIM25752.1]
CBM48+GH13 (4): QNO14_01545 (TreZ) [WIM25763.1]; QNO14_01535 (GlgX) [WIM25761.1]; QNO14_07680 (GlgX) [WIM24054.1]; QNO14_07690 (GlgB) [WIM24055.1]
CBM50 (1): QNO14_04510 [WIM26322.1]
CBM50+CBM50+CBM50+GH184 (1): QNO14_05200 [WIM26446.1]